A KEGG organism pathway
Organism: Syngnathus scovelli (Gulf pipefish) (Eukaryotes > Animals > Fishes > other Teleostei)
Projected from a reference pathway through KEGG orthologs, so not all of it need apply to this organism.

## Reactions
- L-Selenocysteine => L-Alanine + Hydrogen selenide. L-Selenocysteine + Reduced acceptor <=> Hydrogen selenide + L-Alanine + Acceptor (R03599, EC 4.4.1.16). Catalysed by selenocysteine lyase: scly (125970712).
- Hydrogen selenide => Selenophosphoric acid. ATP + Hydrogen selenide + H2O <=> AMP + Selenophosphoric acid + Orthophosphate (R03595, EC 2.7.9.3). Catalysed by selenide, water dikinase: sephs1 (125970489), sephs3 (125987868).
- O-Phosphoseryl-tRNA(Sec) + Selenophosphoric acid => L-Selenocysteinyl-tRNA(Sec). O-Phosphoseryl-tRNA(Sec) + Selenophosphoric acid + H2O <=> L-Selenocysteinyl-tRNA(Sec) + 2 Orthophosphate (R08224, EC 2.9.1.2). Catalysed by O-phospho-L-seryl-tRNASec:L-selenocysteinyl-tRNA synthase: sepsecs (125978433).
- Selenate => Adenylyl selenate. ATP + Selenate <=> Diphosphate + Adenylyl selenate (R04929, EC 2.7.7.4). Catalysed by 3'-phosphoadenosine 5'-phosphosulfate synthase: papss1 (125968423), 125978307.
- Se-Methyl-L-selenocysteine => Methaneselenol. Se-Methyl-L-selenocysteine + H2O <=> Pyruvate + Ammonia + Methaneselenol (R09366, EC 4.4.1.1, 4.4.1.13). Catalysed by kynurenine---oxoglutarate transaminase / cysteine-S-conjugate beta-lyase / glutamine---phenylpyruvate transaminase: 125966900, 125979767; cystathionine gamma-lyase: 125975945.
- Se-Methyl-L-selenocysteine => Methylselenopyruvate. Se-Methyl-L-selenocysteine + 4-Methylthio-2-oxobutanoic acid <=> Methylselenopyruvate + L-Methionine (R09373, EC 2.6.1.-). Catalysed by kynurenine---oxoglutarate transaminase / cysteine-S-conjugate beta-lyase / glutamine---phenylpyruvate transaminase: 125966900, 125979767.
- L-Selenocystathionine => Selenohomocysteine. L-Selenocystathionine + H2O <=> Selenohomocysteine + Ammonia + Pyruvate (R04941, EC 4.4.1.13). Catalysed by kynurenine---oxoglutarate transaminase / cysteine-S-conjugate beta-lyase / glutamine---phenylpyruvate transaminase: 125966900, 125979767.
- Selenohomocysteine => L-Selenomethionine. Selenohomocysteine + 5-Methyltetrahydropteroyltri-L-glutamate <=> L-Selenomethionine + Tetrahydropteroyltri-L-glutamate (R09365, EC 2.1.1.13). Catalysed by 5-methyltetrahydrofolate--homocysteine methyltransferase: mtr (125990974).
- L-Selenomethionine => Methaneselenol. L-Selenomethionine + H2O <=> Methaneselenol + Ammonia + 2-Oxobutanoate (R04770, EC 4.4.1.1). Catalysed by cystathionine gamma-lyase: 125975945.
- L-Selenomethionine => Selenomethionyl-tRNA(Met). ATP + L-Selenomethionine + tRNA(Met) <=> AMP + Diphosphate + Selenomethionyl-tRNA(Met) (R04773, EC 6.1.1.10). Catalysed by methionyl-tRNA synthetase: mars1 (125977861), mars2 (125986559).
- Selenite => Hydrogen selenide. Hydrogen selenide + 3 NADP+ + 3 H2O <=> Selenite + 3 NADPH + 5 H+ (R03596, EC 1.8.1.9). Catalysed by thioredoxin reductase (NADPH): txnrd3 (125977750), txnrd2.2 (125993902).
- L-Seryl-tRNA(Sec) => O-Phosphoseryl-tRNA(Sec). L-Seryl-tRNA(Sec) + ATP <=> O-Phosphoseryl-tRNA(Sec) + ADP (R08223, EC 2.7.1.164). Catalysed by O-phosphoseryl-tRNA(Sec) kinase: pstk (125990962).
- Methylselenic acid => Methaneselenol. 2 NADPH + 2 H+ + Methylselenic acid <=> 2 NADP+ + 2 H2O + Methaneselenol (R09372, EC 1.8.1.9). Catalysed by thioredoxin reductase (NADPH): txnrd3, txnrd2.2.

## Compounds on the reference map, across all species
Protein; L-Alanine; Hydrogen selenide; Dimethyl selenide; Selenophosphoric acid; L-Selenomethionine; Selenomethionyl-tRNA(Met); Selenite; Adenylyl selenate; L-Selenocysteine; Se-Methyl-L-selenocysteine; Se-Methylselenomethionine; gamma-Glutamyl-Se-methylselenocysteine; Selenate; Selenohomocysteine; L-Selenocystathionine; Methaneselenol; L-Seryl-tRNA(Sec); L-Selenocysteinyl-tRNA(Sec); O-Phosphoseryl-tRNA(Sec); Selenodiglutathione; Glutathioselenol; Trimethylselenonium; 1-Methylseleno-N-acetyl-D-galactosamine; Methylselenic acid; Methylselenopyruvate; Methylselenocysteine Se-oxide

The pathway described above: Selenocompound metabolism - Syngnathus scovelli (Gulf pipefish)
KEGG pathway sscv00450
Class: Metabolism > Metabolism of other amino acids
